Lipoprotein biosynthesis (signal peptide cleavage) in Ureibacillus xyleni

Class: Protein modification. Proteins placed by automatic annotation (unreviewed entries).

Other members. Genes: lspA (SAMN05880501_101512, A0A285RF44)
